Organism: Aegilops tauschii
Source: MapMan bin assignment (PLAZA 5.0)

Genes assigned to this bin (21):
AET2Gv21173300, AET1Gv20708200, AET5Gv20518700, AET7Gv20619700, AET7Gv20636400, AET7Gv20339100, AET3Gv20958700, AET7Gv20733200, AET3Gv20785500, AET3Gv20956800, AET2Gv20624500, AET7Gv21027900, AET3Gv20706600, AET2Gv21248400, AET4Gv20242500, AET2Gv21248300, AET5Gv20336700, AET6Gv20310300, AET2Gv20638000, AET4Gv20236100, AET5Gv20342200

MapMan bin: Vesicle trafficking > exocytic trafficking > Exocyst complex > component EXO70
Identifier: 22.5.1.1
Parent bin: Vesicle trafficking > exocytic trafficking > Exocyst complex
